MapMan bin: Vesicle trafficking > regulation of membrane tethering and fusion > RAB-GTPase activities > D-class RAB GTPase
Species: Ostreococcus lucimarinus
Database: MapMan bin assignment (Mercator4 X4, Ensembl Plants 39)
Identifier: 22.9.1.4
Parent bin: Vesicle trafficking > regulation of membrane tethering and fusion > RAB-GTPase activities

Genes assigned to this bin (1):
- OSTLU_12689 (hypothetical protein)
